Carbohydrate-active enzymes of one genome, by CAZy family (locus or protein name [GenBank protein]).
Glycoside Hydrolases (GH) in 15 proteins; GlycosylTransferases (GT) in 28 proteins; Polysaccharide Lyases (PL) in 2 proteins; Carbohydrate Esterases (CE) in 2 proteins; Carbohydrate-Binding Modules (CBM) in 6 proteins

GH1
  SaSA209_0685 (BglA) [AUP16058.1]
  SaSA209_0958 (AscB) (fragment) [AUP16309.1]
GH2
  SaSA209_0599 (fragment) [AUP15981.1]
GH13
  SaSA209_1629 (DexB) [AUP16923.1]
GH23
  SaSA209_0928 [AUP16282.1]
GH25
  SaSA209_0651 [AUP16027.1]
GH32
  SaSA209_1453 (ScrB) [AUP16760.1]
GH36
  SaSA209_0418 [AUP15819.1]
GH73
  SaSA209_1617 [AUP16913.1]
  SaSA209_0320 [AUP15725.1]
GH77
  SaSA209_1225 [AUP16555.1]
GH88
  SaSA209_1605 [AUP16903.1]
GHnc
  SaSA209_1796 [AUP17080.1]
GT1
  SaSA209_1033 (fragment) [AUP16379.1]
  SaSA209_1032 (fragment) [AUP16378.1]
GT2
  SaSA209_1029 [AUP16375.1]
  SaSA209_1208 [AUP16539.1]
  SaSA209_1201 [AUP16532.1]
  SaSA209_1261 [AUP16584.1]
  SaSA209_1320 [AUP16640.1]
  SaSA209_1209 [AUP16540.1]
  SaSA209_0386 [AUP15789.1]
  SaSA209_1202 [AUP16533.1]
  SaSA209_1198 [AUP16529.1]
  SaSA209_1030 [AUP16376.1]
GT4
  SaSA209_0606 [AUP15985.1]
  SaSA209_1197 [AUP16528.1]
  SaSA209_0605 [AUP15984.1]
  SaSA209_1210 [AUP16541.1]
  SaSA209_1237 [AUP16565.1]
GT8
  SaSA209_1236 [AUP16564.1]
  SaSA209_0707 [AUP16080.1]
GT28
  SaSA209_0467 (MurG) [AUP15858.1]
GT35
  SaSA209_1224 [AUP16554.1]
GT51
  SaSA209_1728 [AUP17014.1]
  SaSA209_0246 [AUP15658.1]
  SaSA209_0062 [AUP15483.1]
GT100
  SaSA209_1028 [AUP16374.1]
GT113
  SaSA209_1243 [AUP16568.1]
GT119
  SaSA209_0656 [AUP16031.1]
  SaSA209_0532 [AUP15921.1]
PL12
  SaSA209_1601 [AUP16899.1]
CE4
  SaSA209_0721 [AUP16094.1]
CE9
  SaSA209_0029 (NagA) [AUP15452.1]
CBM41+CBM48+GH13
  SaSA209_0752 [AUP16124.1]
CBM48+GH13
  SaSA209_0753 (GlgB) (fragment) [AUP16125.1]
CBM50
  SaSA209_0183 (SiP) [AUP15596.1]
  SaSA209_1797 [AUP17081.1]
CBM70+PL8
  SaSA209_1058 (HylB) [AUP16403.1]

Together, these records describe Streptococcus agalactiae SA209.